A KEGG organism pathway
Organism: Thermus sp. CCB_US3_UF1 (Prokaryotes > Bacteria > Deinococcota > Thermus)
Projected from a reference pathway through KEGG orthologs, so not all of it need apply to this organism.

Reactions:
Malonyl-CoA + Acyl-carrier protein => Malonyl-[acyl-carrier protein]. Malonyl-CoA + Acyl-carrier protein <=> CoA + Malonyl-[acyl-carrier protein] (R01626, EC 2.3.1.39). Catalysed by [acyl-carrier-protein] S-malonyltransferase: TCCBUS3UF1_7360.
Apo-[acyl-carrier protein] => Acyl-carrier protein. CoA + Apo-[acyl-carrier protein] <=> Adenosine 3',5'-bisphosphate + Acyl-carrier protein (R01625, EC 2.7.8.7). Catalysed by holo-[acyl-carrier protein] synthase: TCCBUS3UF1_6270.

Other genes on the map:
TCCBUS3UF1_7340: Acyl carrier protein [K02078]

This pathway is Mycolic acid biosynthesis - Thermus sp. CCB_US3_UF1.
KEGG pathway thc00074
Class: Metabolism > Lipid metabolism
